Pathway: mRNA surveillance pathway - Lineus longissimus (bootlace worm)
KEGG pathway llon03015
Organism: Lineus longissimus (bootlace worm) (Eukaryotes > Animals > other Protostomes > Ribbon worms)
Projected from a reference pathway through KEGG orthologs, so not all of it need apply to this organism.
Class: Genetic Information Processing > Translation

Interactions and regulation (reference wiring, genes placed by orthology)
  Key: -> activation, -| inhibition, => induced expression, =| repressed expression, --- binding, -+- dissociation, ..> indirect effect, -/- lost interaction, ... state change.
  135483300 [NCBP1] --- 135494700 [NCBP2]; 135482740 [UPF1]
  135496069 [NUDT21] --- 135492008 [CPSF6_7]
  the complex of 135492139 [CPSF3] + 135484165 [CPSF2] + 135495682 [CPSF1] + 135488387 [CPSF4] --- the complex of 135496607 [PFS2] + 135490822 [WDR82] + 135483112 [PPP1C] group (135483112 [PPP1C], 135484409 [PPP1C], 135485431 [PPP1C], 135485514 [PPP1C]) + 135496831 [SSU72]
  135485693 [NXF] --- 135493682 [NXT1_2]
  135484237 [SYMPK] --- the complex of 135496860 [CSTF1] + 135488085 [CSTF2] + 135487512 [CSTF3]
  135482641 [MSI] --- 135503490 [PABPC]
  135489077 [ETF1] --- the complex of 135482740 [UPF1] + 135490695 [UPF2]
  the complex of 135482740 [UPF1] + 135490695 [UPF2] --- 135493566 [ERF3]
  135493566 [ERF3] --- 135503490 [PABPC]
  135483059 [SMG1] --- 135494544 [PPP2C] group (135494544 [PPP2C], 135502642 [PPP2R1], 135489900 [PPP2R2], 135484588 [PPP2R3], 135494788 [PPP2R3], 135484105 [PPP2R5], 135485589 [PPP2R5])
  135483059 [SMG1] -> 135482740 [UPF1] (phosphorylation, binding/association)
  135494544 [PPP2C] group --- 135482691 [SMG5]; 135482598 [SMG6]
  135482691 [SMG5] --- 135482740 [UPF1]
  135482598 [SMG6] --- 135482740 [UPF1]
  135485936 [HBS1] --- 135483547 [PELO]

Genes
  135483300: nuclear cap-binding protein subunit 1-like [K12882]
  135494700: nuclear cap-binding protein subunit 2-like [K12883]
  135483521: RNA-binding protein 8A-like [K12876]
  135486159: protein mago nashi homolog [K12877]
  135485196: eukaryotic initiation factor 4A-III [K13025; EC 5.6.2.7]
  135488227: histone deacetylase complex subunit SAP18-like [K14324]
  135484824: pinin-like [K13114]
  135496320: apoptotic chromatin condensation inducer in the nucleus-like isoform X1 [K12875]
  135488324: RNA-binding protein with serine-rich domain 1-like isoform X1 [K14325]
  135492231: THO complex subunit 4-like [K12881]
  135496914: ATP-dependent RNA helicase DDX19A-like [K18655; EC 5.6.2.7]
  135482437: mRNA export factor GLE1-like [K18723]
  135485693: nuclear RNA export factor 1-like [K14284]
  135493682: NTF2-related export protein 2-like [K14285]
  135501147: spliceosome RNA helicase DDX39B [K12812; EC 5.6.2.7]
  135500427: partner of Y14 and mago-like [K14294]
  135503232: mRNA-capping enzyme-like [K13917; EC 2.7.7.50, 3.6.1.74]
  135496112: mRNA cap guanine-N7 methyltransferase-like [K00565; EC 2.1.1.56]
  135496887: TAR DNA-binding protein 43-like isoform X1 [K23600]
  135497199: TAR DNA-binding protein 43-like [K23600]
  135495523: polyadenylate-binding protein 2-B-like [K14396]
  135496069: cleavage and polyadenylation specificity factor subunit 5-like [K14397]
  135492008: cleavage and polyadenylation specificity factor subunit 6-like isoform X1 [K14398]
  135485631: poly(A) polymerase type 3-like [K14376; EC 2.7.7.19]
  135500324: polyribonucleotide 5'-hydroxyl-kinase Clp1-like [K14399; EC 2.7.1.78]
  135495682: cleavage and polyadenylation specificity factor subunit 1-like [K14401]
  135484165: cleavage and polyadenylation specificity factor subunit 2-like [K14402]
  135492139: cleavage and polyadenylation specificity factor subunit 3-like [K14403; EC 3.1.27.-]
  135488387: cleavage and polyadenylation specificity factor subunit 4-like [K14404]
  135496607: pre-mRNA 3' end processing protein WDR33-like isoform X1 [K15542]
  135490822: WD repeat-containing protein 82-like isoform X1 [K14962]
  135483112: serine/threonine-protein phosphatase alpha-2 isoform isoform X1 [K06269; EC 3.1.3.16]
  135484409: uncharacterized protein LOC135484409 [K06269; EC 3.1.3.16]
  135485431: serine/threonine-protein phosphatase PP1-beta catalytic subunit-like [K06269; EC 3.1.3.16]
  135485514: serine/threonine-protein phosphatase PP1-beta catalytic subunit [K06269; EC 3.1.3.16]
  135496831: RNA polymerase II subunit [K15544; EC 3.1.3.16]
  135496860: cleavage stimulation factor subunit 1-like [K14406]
  135488085: cleavage stimulation factor subunit 2-like [K14407]
  135487512: cleavage stimulation factor subunit 3-like [K14408]
  135484237: symplekin-like [K06100]
  135482641: RNA-binding protein Musashi homolog 2-like isoform X1 [K14411]
  135503490: polyadenylate-binding protein 4-like [K13126]
  135489077: eukaryotic peptide chain release factor subunit 1 [K03265]
  135493566: eukaryotic peptide chain release factor GTP-binding subunit ERF3A-like [K03267]
  135482740: regulator of nonsense transcripts 1-like isoform X1 [K14326; EC 5.6.2.5, 5.6.2.3]
  135490695: regulator of nonsense transcripts 2-like [K14327]
  135483059: serine/threonine-protein kinase SMG1-like isoform X1 [K08873; EC 2.7.11.1]
  135482691: nonsense-mediated mRNA decay factor SMG5-like isoform X1 [K11125]
  135482598: telomerase-binding protein EST1A-like [K11124; EC 3.1.-.-]
  135494544: serine/threonine-protein phosphatase 2A catalytic subunit beta isoform [K04382; EC 3.1.3.16]
  135502642: serine/threonine-protein phosphatase 2A 65 kDa regulatory subunit [K03456]
  135489900: serine/threonine-protein phosphatase 2A 55 kDa regulatory subunit [K04354]
  135484588: serine/threonine-protein phosphatase 2A regulatory subunit B'' subunit gamma-like isoform X1 [K11583]
  135494788: serine/threonine-protein phosphatase 2A regulatory subunit B'' subunit beta-like isoform X1 [K11583]
  135484105: serine/threonine-protein phosphatase 2A 56 kDa regulatory subunit epsilon isoform-like isoform X1 [K11584]
  135485589: serine/threonine-protein phosphatase 2A 56 kDa regulatory subunit gamma isoform-like isoform X1 [K11584]
  135485936: uncharacterized protein LOC135485936 isoform X1 [K14416]
  135483547: protein pelota-like [K06965]
